# Sulfurovum sp. NBC37-1

Carbohydrate-active enzymes of this genome, by CAZy family (locus or protein name [GenBank protein]).
Taxonomy ID: 387093
Lineage: cellular organisms; Bacteria; Pseudomonadati; Campylobacterota; Epsilonproteobacteria; Campylobacterales; Sulfurovaceae; Sulfurovum; unclassified Sulfurovum
Glycoside Hydrolases (GH) in 10 proteins; GlycosylTransferases (GT) in 32 proteins; Carbohydrate Esterases (CE) in 1 proteins; Carbohydrate-Binding Modules (CBM) in 2 proteins

GH3 (1): SUN_0447 [BAF71407.1]
GH20 (1): SUN_0984 [BAF71941.1]
GH23 (1): SUN_1136 [BAF72091.1]
GH23+CBM50 (1): SUN_1229 [BAF72183.1]
GH57 (2): SUN_1273 [BAF72226.1]; SUN_1274 [BAF72227.1]
GH103 (2): SUN_0481 [BAF71441.1]; SUN_0979 [BAF71936.1]
GH171 (1): SUN_0983 [BAF71940.1]
GT2 (7): SUN_0102 [BAF71062.1]; SUN_1535 [BAF72486.1]; SUN_1537 [BAF72488.1]; SUN_1540 [BAF72491.1]; SUN_1713 [BAF72663.1]; SUN_1944 [BAF72889.1]; SUN_2146 [BAF73086.1]
GT2+GT2+GT2+GT2 (1): SUN_1735 [BAF72682.1]
GT4 (8): SUN_0098 [BAF71058.1]; SUN_0100 [BAF71060.1]; SUN_0328 [BAF71288.1]; SUN_0344 [BAF71304.1]; SUN_0345 [BAF71305.1]; SUN_1516 [BAF72467.1]; SUN_1529 [BAF72480.1]; SUN_1531 [BAF72482.1]
GT5 (2): SUN_1269 [BAF72222.1]; SUN_1271 [BAF72224.1]
GT19 (1): SUN_1114 [BAF72069.1]
GT28 (1): SUN_0321 [BAF71281.1]
GT30 (1): SUN_0362 [BAF71322.1]
GT35 (1): SUN_1278 [BAF72231.1]
GT51 (1): SUN_0350 [BAF71310.1]
GT56 (1): SUN_1550 [BAF72501.1]
GT66 (1): SUN_0103 [BAF71063.1]
GT107+GT107 (1): SUN_1712 [BAF72662.1]
GT119 (2): SUN_1372 [BAF72325.1]; SUN_0320 [BAF71280.1]
GT121 (1): SUN_1947 [BAF72892.1]
GT122 (1): SUN_1524 [BAF72475.1]
GTnc (2): SUN_1733 [BAF72680.1]; SUN_0099 [BAF71059.1]
CE9 (1): SUN_2245 [BAF73185.1]
CBM48+GH13 (1): SUN_1268 [BAF72221.1]